L-isoleucine biosynthesis in Vagococcus acidifermentans

Class: Amino-acid biosynthesis. Proteins placed by automatic annotation (unreviewed entries).

Sub-pathway: 2-oxobutanoate from L-threonine
Step 1 of 1: threonine ammonia-lyase (EC 4.3.1.19). Genes: ilvA (CBF27_08780, A0A430AT04)
  L-threonine = 2-oxobutanoate + NH4(+) [RHEA:22108]

Sub-pathway: L-isoleucine from 2-oxobutanoate
Step 1 of 4: acetolactate synthase (EC 2.2.1.6). Genes: CBF27_08790 (A0A430AT24), CBF27_08795 (A0A430AT67)
  2 pyruvate + H(+) = (2S)-2-acetolactate + CO2 [RHEA:25249]
Step 2 of 4: ketol-acid reductoisomerase (NADP(+)) (EC 1.1.1.86); ketol-acid reductoisomerase [NAD(P)(+)] (EC 1.1.1.383). Genes: ilvC (CBF27_08785, A0A430ASZ6)
  (2R)-2,3-dihydroxy-3-methylbutanoate + NADP(+) = (2S)-2-acetolactate + NADPH + H(+) [RHEA:22068]
  (2R,3R)-2,3-dihydroxy-3-methylpentanoate + NADP(+) = (S)-2-ethyl-2-hydroxy-3-oxobutanoate + NADPH + H(+) [RHEA:13493]
Step 3 of 4: dihydroxy-acid dehydratase (EC 4.2.1.9). Genes: ilvD (CBF27_08800, A0A430AT09)
  (2R,3R)-2,3-dihydroxy-3-methylpentanoate = (S)-3-methyl-2-oxopentanoate + H2O [RHEA:27694]
  (2R)-2,3-dihydroxy-3-methylbutanoate = 3-methyl-2-oxobutanoate + H2O [RHEA:24809]
Step 4 of 4: branched-chain-amino-acid transaminase (EC 2.6.1.42). Genes: CBF27_04495 (A0A430AZF5)
  L-valine + 2-oxoglutarate = 3-methyl-2-oxobutanoate + L-glutamate [RHEA:24813]
  L-leucine + 2-oxoglutarate = 4-methyl-2-oxopentanoate + L-glutamate [RHEA:18321]
  L-isoleucine + 2-oxoglutarate = (S)-3-methyl-2-oxopentanoate + L-glutamate [RHEA:24801]
